Organism: Setaria viridis
Source: MapMan bin assignment (PLAZA 5.0)

Genes assigned to this bin (1):
- LOC117837784 (protein DEFECTIVE IN EXINE FORMATION 1)

MapMan bin: Cell wall organisation > sporopollenin > exine wall formation > exine patterning factor (DEX1)
Identifier: 21.8.3.1
Parent bin: Cell wall organisation > sporopollenin > exine wall formation
